A KEGG organism pathway
Organism: Serratia nevei (Prokaryotes > Bacteria > Enterobacteria > Serratia)
Projected from a reference pathway through KEGG orthologs, so not all of it need apply to this organism.

Reactions:
  L-Tryptophan => L-Formylkynurenine. L-Tryptophan + Oxygen <=> L-Formylkynurenine (R00678, EC 1.13.11.11). Catalysed by tryptophan 2,3-dioxygenase: kynA (OI978_17295).
  L-Formylkynurenine => L-Kynurenine. L-Formylkynurenine + H2O <=> Formate + L-Kynurenine (R01959, EC 3.5.1.9). Catalysed by arylformamidase: OI978_19955.
  3-Hydroxyanthranilate => Cinnavalininate. 2 3-Hydroxyanthranilate + 4 Oxygen <=> Cinnavalininate + 2 Superoxide + 2 Hydrogen peroxide + 2 H+ (R02670, EC 1.11.1.21, 1.11.1.6). Catalysed by catalase: katA (OI978_15495); catalase-peroxidase: katG (OI978_16290).
  Indolepyruvate => Indole-3-acetaldehyde. Indolepyruvate <=> Indole-3-acetaldehyde + CO2 (R01974, EC 4.1.1.74). Catalysed by indolepyruvate decarboxylase: OI978_14765, OI978_16570.
  Formylanthranilate => Anthranilate. Formylanthranilate + H2O <=> Formate + Anthranilate (R00988, EC 3.5.1.9). Catalysed by arylformamidase: OI978_19955.
  2-Oxoadipate => Glutaryl-CoA. 2-Oxoadipate + CoA + NAD+ <=> Glutaryl-CoA + CO2 + NADH + H+ (R01933, EC 1.2.1.-). Catalysed by dihydrolipoyl dehydrogenase: OI978_07220, lpdA (OI978_10795); 2-oxoglutarate dehydrogenase E2 component (dihydrolipoamide succinyltransferase): odhB (OI978_00325).
  Crotonoyl-CoA => (S)-3-Hydroxybutanoyl-CoA. (S)-3-Hydroxybutanoyl-CoA <=> Crotonoyl-CoA + H2O (R03026, EC 4.2.1.17). Catalysed by enoyl-CoA hydratase: OI978_16970; 3-hydroxyacyl-CoA dehydrogenase / enoyl-CoA hydratase / 3-hydroxybutyryl-CoA epimerase: fadJ (OI978_15020); 3-hydroxyacyl-CoA dehydrogenase / enoyl-CoA hydratase / 3-hydroxybutyryl-CoA epimerase / enoyl-CoA isomerase: fadB (OI978_05295).
  (S)-3-Hydroxybutanoyl-CoA => Acetoacetyl-CoA. (S)-3-Hydroxybutanoyl-CoA + NAD+ <=> Acetoacetyl-CoA + NADH + H+ (R01975, EC 1.1.1.35). Catalysed by 3-hydroxyacyl-CoA dehydrogenase / enoyl-CoA hydratase / 3-hydroxybutyryl-CoA epimerase: fadJ; 3-hydroxyacyl-CoA dehydrogenase / enoyl-CoA hydratase / 3-hydroxybutyryl-CoA epimerase / enoyl-CoA isomerase: fadB.
  Acetoacetyl-CoA => Acetyl-CoA. 2 Acetyl-CoA <=> CoA + Acetoacetyl-CoA (R00238, EC 2.3.1.9). Catalysed by acetyl-CoA C-acetyltransferase: OI978_03830.
  5-Hydroxy-N-formylkynurenine => 5-Hydroxykynurenine. 5-Hydroxy-N-formylkynurenine + H2O <=> 5-Hydroxykynurenine + Formate (R04911, EC 3.5.1.9). Catalysed by arylformamidase: OI978_19955.

The pathway described above: Tryptophan metabolism - Serratia nevei
KEGG pathway snev00380
Class: Metabolism > Amino acid metabolism
